Organism: Winogradskyella ouciana. Proteins placed by automatic annotation (unreviewed entries).

Member: lipid IVA 3-deoxy-D-manno-octulosonic acid transferase (EC 2.4.99.12). Genes: F1003_14585 (A0A7K1GGJ6)
  lipid IVA (E. coli) + CMP-3-deoxy-beta-D-manno-octulosonate = alpha-Kdo-(2->6)-lipid IVA (E. coli) + CMP + H(+) [RHEA:28066]

Pathway: LPS core biosynthesis (bacterial outer membrane biogenesis) in Winogradskyella ouciana.
